# Pentose and glucuronate interconversions - Xiamenia xianingshaonis
KEGG pathway ebz00040
Organism: Xiamenia xianingshaonis (Prokaryotes > Bacteria > Actinomycetota > Xiamenia)
Derived from the reference map by orthology, which does not show that the pathway is active here.
Class: Metabolism > Carbohydrate metabolism

## Reactions
UDP-glucose <=> UDP-glucuronate. UDP-glucose + H2O + 2 NAD+ <=> UDP-glucuronate + 2 NADH + 2 H+ (R00286, EC 1.1.1.22). Catalysed by UDPglucose 6-dehydrogenase: J7S26_02390.
D-Glucose 1-phosphate => UDP-glucose. UTP + D-Glucose 1-phosphate <=> Diphosphate + UDP-glucose (R00289, EC 2.7.7.9). Catalysed by UTP--glucose-1-phosphate uridylyltransferase: J7S26_06415.
D-Ribulose 5-phosphate <=> D-Xylulose 5-phosphate (R01529, EC 5.1.3.1). Catalysed by ribulose-phosphate 3-epimerase: rpe (J7S26_02875).
D-Ribitol 5-phosphate <=> D-Ribulose 5-phosphate. D-Ribitol 5-phosphate + NADP+ <=> D-Ribulose 5-phosphate + NADPH + H+ (R01525, EC 1.1.1.405). Catalysed by ribitol-5-phosphate 2-dehydrogenase (NADP+): J7S26_07465.
D-Ribitol 5-phosphate <=> CDP-ribitol. CTP + D-Ribitol 5-phosphate <=> Diphosphate + CDP-ribitol (R02921, EC 2.7.7.40). Catalysed by D-ribitol-5-phosphate cytidylyltransferase: J7S26_07470.
